Protein translocation > endoplasmic reticulum > co-translational insertion system > SRP (signal recognition particle) complex > component SRP54
Triticum turgidum, MapMan bin assignment (PLAZA 5.0)

Identifier: 23.3.1.1.5
Parent bin: Protein translocation > endoplasmic reticulum > co-translational insertion system > SRP (signal recognition particle) complex

Genes assigned to this bin (7):
TRITD1Av1G192050, TRITD1Av1G192060, TRITD1Bv1G034960, TRITD1Bv1G182250, TRITD1Bv1G182290, TRITD3Av1G197400, TRITD3Bv1G182070
